L-isoleucine biosynthesis in Qiania dongpingensis

Class: Amino-acid biosynthesis. Proteins placed by automatic annotation (unreviewed entries).

Sub-pathway: L-isoleucine from 2-oxobutanoate
Step 1 of 4: acetolactate synthase (EC 2.2.1.6). Genes: ilvN (H9Q78_03955, A0A7G9G672), ilvB (H9Q78_07310, A0A7G9G874)
  2 pyruvate + H(+) = (2S)-2-acetolactate + CO2 [RHEA:25249]
Step 2 of 4: ketol-acid reductoisomerase (NADP(+)) (EC 1.1.1.86); ketol-acid reductoisomerase [NAD(P)(+)] (EC 1.1.1.383). Genes: ilvC (H9Q78_03950, A0A7G9G671)
  (2R)-2,3-dihydroxy-3-methylbutanoate + NADP(+) = (2S)-2-acetolactate + NADPH + H(+) [RHEA:22068]
  (2R,3R)-2,3-dihydroxy-3-methylpentanoate + NADP(+) = (S)-2-ethyl-2-hydroxy-3-oxobutanoate + NADPH + H(+) [RHEA:13493]
Step 3 of 4: dihydroxy-acid dehydratase (EC 4.2.1.9). Genes: ilvD (H9Q78_07315, A0A7G9G875)
  (2R,3R)-2,3-dihydroxy-3-methylpentanoate = (S)-3-methyl-2-oxopentanoate + H2O [RHEA:27694]
  (2R)-2,3-dihydroxy-3-methylbutanoate = 3-methyl-2-oxobutanoate + H2O [RHEA:24809]
Step 4 of 4: branched-chain-amino-acid transaminase (EC 2.6.1.42). Genes: H9Q78_03975 (A0A7G9G676)
  L-isoleucine + 2-oxoglutarate = (S)-3-methyl-2-oxopentanoate + L-glutamate [RHEA:24801]
  L-leucine + 2-oxoglutarate = 4-methyl-2-oxopentanoate + L-glutamate [RHEA:18321]
  L-valine + 2-oxoglutarate = 3-methyl-2-oxobutanoate + L-glutamate [RHEA:24813]
